KBase model GCF_000025865.1: Cofactor and Prosthetic Group Biosynthesis
Organism: Methanohalophilus mahii DSM 5219
3 reactions and 5 genes.
The model file names no subsystems; reactions are grouped by the subsystem or pathway that their identifiers have in BiGG, VMH, KEGG or MetaCyc, so a group may be only a fragment of its pathway.

reaction | equation | compartment | EC | gene rule | PMID
thiazole phosphate synthesis | ATP + L-Tyrosine + L-Cysteine + 1-deoxy-D-xylulose5-phosphate -> H2O + CO2 + PPi + AMP + L-Alanine + 2 H+ + 4-Methyl-5--2-phosphoethyl-thiazole + 4-Hydroxy-benzylalcohol | cytosol | - | MMAH_RS04520 and MMAH_RS03575 and MMAH_RS01305 and nifS | -
Cobalt-precorrin-2 C(20)-methyltransferase | S-Adenosyl-L-methionine + 2 H+ + Cobalt-precorrin 2 <-> S-Adenosyl-homocysteine + Cobalt-precorrin 3 | cytosol | 2.1.1.151 | MMAH_RS07440 | -
S-adenosylmethione:2-demethylmenaquinone methyltransferase | S-Adenosyl-L-methionine + 2-Demethylmenaquinone 8 -> S-Adenosyl-homocysteine + H+ + Menaquinone 8 | cytosol | - | - | -